MapMan bin: RNA processing > RNA 3'-end processing > snRNA maturation
Species: Quercus lobata
Database: MapMan bin assignment (PLAZA 5.0)
Identifier: 16.3.2
Parent bin: RNA processing > RNA 3'-end processing
Child terms with annotated genes: RNA processing > RNA 3'-end processing > snRNA maturation > DSP snRNA processing complex (7)

RNA processing > RNA 3'-end processing > snRNA maturation > DSP snRNA processing complex (7):
- EMB2739 (embryo defective 2739)
- LOC115977451 (cleavage and polyadenylation specificity factor subunit 3-I-like)
- LOC115977515 (cleavage and polyadenylation specificity factor subunit 3-I-like)
- LOC115987051 (uncharacterized LOC115987051)
- LOC115987534 (uncharacterized LOC115987534)
- QL04p014186
- QL07p033902
